beta-Alanine metabolism in Brucella suis biovar 1 (strain 1330)
Subsystem of Path2Models BMID000000142422, a genome-scale metabolic model of Brucella suis biovar 1 (strain 1330). It holds 9 reactions and 8 genes.
The model assigns no subsystems; reactions are grouped by the KEGG pathway of their KEGG reaction, so a group may be only a fragment of its pathway. Arrows are two-way because the pipeline did not curate directions.

1. 5,6-Dihydrouracil amidohydrolase (MNXR1580_i), EC 3.5.2.2
   H2O + 5,6-dihydrouracil <=> H(+) + N-carbamoyl-beta-alaninate  (intracellular)
   Genes: BS1330_I0279

2. 4-aminobutanal:NAD+ 1-oxidoreductase (MNXR337_i), EC 1.2.1.-, 1.2.1.19, 1.2.1.3
   H2O + 4-ammoniobutanal + NAD(+) <=> 2 H(+) + NADH(2-) + 4-aminobutanoate  (intracellular)
   Genes: BS1330_I0210 or BS1330_II0900

3. 3-Oxopropanoate:NAD+ oxidoreductase (decarboxylating, CoA-acetylating) (MNXR3607_i), EC 1.2.1.-, 1.2.1.18, 1.2.1.27
   CoA + 3-oxopropanoate + NAD(+) <=> NADH(2-) + CO(2) + acetyl-CoA(4-)  (intracellular)
   Genes: BS1330_I1826

4. 3-Oxopropanoate:NADP+ oxidoreductase (decarboxylating, CoA-acetylating) (MNXR5704_i), EC 1.2.1.-, 1.2.1.18
   CO(2) + acetyl-CoA(4-) + NADPH <=> CoA + 3-oxopropanoate + NADP(+)  (intracellular)
   Genes: BS1330_I1826

5. L-Alanine:3-oxopropanoate aminotransferase (MNXR738_i), EC 2.6.1.18
   3-oxopropanoate + L-alanine zwitterion <=> beta-alanine zwitterion + pyruvate  (intracellular)
   Genes: BS1330_II0918

6. (R)-Pantoate:beta-alanine ligase (AMP-forming) (MNXR4088_i), EC 6.3.2.1
   H(+) + diphosphate(3-) + AMP + (R)-pantothenate <=> beta-alanine zwitterion + ATP + (R)-pantoate  (intracellular)
   Genes: BS1330_I0330

7. 3-aminopropanal:NAD+ oxidoreductase (MNXR938_i), EC 1.2.1.-, 1.2.1.19, 1.2.1.3, 1.2.1.5, 1.2.1.8
   H2O + 3-ammoniopropanal + NAD(+) <=> 2 H(+) + NADH(2-) + beta-alanine zwitterion  (intracellular)
   Genes: BS1330_I0210 or BS1330_II0900

8. beta-alanine:2-oxoglutarate aminotransferase (MNXR32735_i), EC 2.6.1.19, 2.6.1.55
   3-oxopropanoate + L-glutamate <=> beta-alanine zwitterion + 2-oxoglutarate  (intracellular)
   Genes: BS1330_II0918

9. 3-Hydroxypropionyl-CoA hydro-lyase (MNXR4458_i), EC 4.2.1.116, 4.2.1.17
   H2O + acryloyl-CoA(4-) <=> 3-hydroxypropanoyl-CoA(4-)  (intracellular)
   Genes: BS1330_I2178 or BS1330_II0786

Genes: BS1330_I0279, BS1330_I0210, BS1330_II0900, BS1330_I2178, BS1330_II0786, BS1330_I1826, BS1330_II0918, BS1330_I0330